Carbohydrate-active enzymes of one genome, by CAZy family (locus or protein name [GenBank protein]).
Glycoside Hydrolases (GH) in 12 proteins; GlycosylTransferases (GT) in 34 proteins; Carbohydrate Esterases (CE) in 2 proteins; Carbohydrate-Binding Modules (CBM) in 4 proteins

GH3
  BV121_1101 (NagZ) [AVI99694.1]
GH19
  BV121_444 [AVI99068.1]
GH23
  BV121_962 [AVI99556.1]
  BV121_260 [AVI98892.1]
  BV121_890 [AVI99486.1]
GH24
  BV121_1497 [AVJ00086.1]
  BV121_1647 [AVJ00235.1]
GH77
  BV121_1581 (MalQ) [AVJ00169.1]
GH102
  BV121_133 (MltA) [AVI98775.1]
GHnc
  BV121_553 [AVI99175.1]
GT2
  BV121_1833 [AVJ00418.1]
  BV121_743 [AVI99353.1]
  BV121_1870 (fragment) [AVJ00455.1]
  BV121_1871 [AVJ00456.1]
GT4
  BV121_1873 [AVJ00458.1]
GT5
  BV121_1585 (GlgA) [AVJ00173.1]
GT8
  BV121_1632 (fragment) [AVJ00220.1]
  BV121_286 [AVI98916.1]
GT9
  BV121_643 [AVI99265.1]
  BV121_1230 (RfaF) [AVI99823.1]
  BV121_613 [AVI99236.1]
  BV121_1002 (fragment) [AVI99596.1]
  BV121_289 [AVI98919.1]
GT19
  BV121_1186 (LpxB) [AVI99779.1]
GT25
  BV121_1003 [AVI99597.1]
  BV121_1872 [AVJ00457.1]
  BV121_642 (fragment) [AVI99264.1]
  BV121_1004 (LgtB) (fragment) [AVI99598.1]
  BV121_645 (Lex1) [AVI99267.1]
  BV121_896 [AVI99490.1]
GT28
  BV121_1259 (MurG) [AVI99852.1]
GT30
  BV121_741 (WaaA) [AVI99352.1]
GT35
  BV121_1587 (GlgP) [AVJ00175.1]
GT41
  BV121_1853 [AVJ00438.1]
  BV121_1402 [AVI99991.1]
GT42
  BV121_1008 (fragment) [AVI99602.1]
  BV121_385 (fragment) [AVI99009.1]
GT51
  BV121_1898 (MrcB) [AVJ00481.1]
  BV121_532 (MrcA) [AVI99155.1]
  BV121_964 (MtgA) (fragment) [AVI99558.1]
GT52
  BV121_1874 [AVJ00459.1]
GT119
  BV121_1258 (FtsW) [AVI99851.1]
  BV121_33 (MrdB) [AVI98688.1]
GTnc
  BV121_1616 (fragment) [AVJ00204.1]
CE9
  BV121_158 (NagA) [AVI98795.1]
CE11
  BV121_1266 (LpxC) [AVI99859.1]
CBM48+GH13
  BV121_1582 (GlgB) [AVJ00170.1]
  BV121_1583 (GlgX) [AVJ00171.1]
CBM50
  BV121_794 (NlpD) [AVI99404.1]
CBM50+CBM50
  BV121_69 [AVI98723.1]

Name of this entry: Haemophilus influenzae 5P28H1.